Organism: Acetonema longum DSM 6540. Proteins placed by automatic annotation (unreviewed entries).

Sub-pathway: D-glyceraldehyde 3-phosphate and beta-D-fructose 6-phosphate from D-ribose 5-phosphate and D-xylulose 5-phosphate (non-oxidative stage)
Step 2 of 3: transaldolase (EC 2.2.1.2). Genes: tal (ALO_07178, F7NH90)
  D-sedoheptulose 7-phosphate + D-glyceraldehyde 3-phosphate = D-erythrose 4-phosphate + beta-D-fructose 6-phosphate [RHEA:17053]

Sub-pathway: D-ribulose 5-phosphate from D-glucose 6-phosphate (oxidative stage)
Step 1 of 3: glucose-6-phosphate dehydrogenase (NADP(+)) (EC 1.1.1.49); glucose-6-phosphate dehydrogenase [NAD(P)(+)] (EC 1.1.1.363). Genes: zwf (ALO_10559, F7NJ56)
  D-glucose 6-phosphate + NADP(+) = 6-phospho-D-glucono-1,5-lactone + NADPH + H(+) [RHEA:15841]
Step 2 of 3: 6-phosphogluconolactonase (EC 3.1.1.31). Genes: pgl (ALO_10554, F7NJ55)
  6-phospho-D-glucono-1,5-lactone + H2O = 6-phospho-D-gluconate + H(+) [RHEA:12556]
Step 3 of 3: phosphogluconate dehydrogenase (NADP(+)-dependent, decarboxylating) (EC 1.1.1.44). Genes: ALO_16831 (F7NMN5)
  6-phospho-D-gluconate + NADP(+) = D-ribulose 5-phosphate + CO2 + NADPH [RHEA:10116]

Pathway: pentose phosphate pathway (carbohydrate degradation) in Acetonema longum DSM 6540.
